Tetrahydrofolate interconversion in Hwanghaeella grinnelliae

Class: One-carbon metabolism. Proteins placed by automatic annotation (unreviewed entries).

Member: glycine hydroxymethyltransferase (EC 2.1.2.1); D-alanine 2-hydroxymethyltransferase (EC 2.1.2.7). Genes: glyA (EOI86_08110, A0A3S2ZC65)
  (6R)-5,10-methylene-5,6,7,8-tetrahydrofolate + glycine + H2O = (6S)-5,6,7,8-tetrahydrofolate + L-serine [RHEA:15481]
  (6R)-5,10-methylene-5,6,7,8-tetrahydrofolate + D-alanine + H2O = 2-methylserine + (6S)-5,6,7,8-tetrahydrofolate [RHEA:10064]
Member: methylenetetrahydrofolate reductase (NADH) (EC 1.5.1.54); methylenetetrahydrofolate reductase [NAD(P)H] (EC 1.5.1.20). Genes: EOI86_06150 (A0A437QWC6)
  (6S)-5-methyl-5,6,7,8-tetrahydrofolate + NAD(+) = (6R)-5,10-methylene-5,6,7,8-tetrahydrofolate + NADH + H(+) [RHEA:19821]
Member: formate--tetrahydrofolate ligase (EC 6.3.4.3). Genes: fhs (EOI86_22280, A0A3S2Z4V3)
  (6S)-5,6,7,8-tetrahydrofolate + formate + ATP = (6R)-10-formyltetrahydrofolate + ADP + phosphate [RHEA:20221]
Member: methylenetetrahydrofolate dehydrogenase (NADP(+)) (EC 1.5.1.5); methenyltetrahydrofolate cyclohydrolase (EC 3.5.4.9). Genes: folD (EOI86_15550, A0A3S3UP80)
  (6R)-5,10-methylene-5,6,7,8-tetrahydrofolate + NADP(+) = (6R)-5,10-methenyltetrahydrofolate + NADPH [RHEA:22812]
  (6R)-5,10-methenyltetrahydrofolate + H2O = (6R)-10-formyltetrahydrofolate + H(+) [RHEA:23700]
Other members. Genes: EOI86_05360 (A0A3S2Y504)
